One subsystem of AGORA2 Dyadobacter fermentans DSM 18053, a genome-scale metabolic model of Dyadobacter fermentans DSM 18053, version 2.01: 16 reactions and 15 genes.

1. ATP phosphoribosyltransferase, EC 2.4.2.17
   ATP + 5-Phospho-alpha-D-ribose 1-diphosphate => Diphosphate + 1-(5-Phosphoribosyl)-ATP  (cytosol)
   Genes: 471854.5.1169_1.peg
   MetaNetX MNXR68424

2. phosphoribosyl-ATP pyrophosphatase, EC 3.6.1.31
   Water + 1-(5-Phosphoribosyl)-ATP => proton + Diphosphate + 1-(5-Phosphoribosyl)-AMP  (cytosol)
   Genes: 471854.5.4363_5_4.peg
   MetaNetX MNXR4426

3. phosphoribosyl-AMP cyclohydrolase, EC 3.5.4.19
   Water + 1-(5-Phosphoribosyl)-AMP => 1-(5-Phosphoribosyl)-5-[(5-phosphoribosylamino)methylideneamino]imidazole-4-carboxamide  (cytosol)
   Genes: 471854.5.4363_5_4.peg
   MetaNetX MNXR4424

4. 1-(5-phosphoribosyl)-5-[(5-phosphoribosylamino)methylideneamino)imidazole-4-carboxamide isomerase, EC 5.3.1.16
   1-(5-Phosphoribosyl)-5-[(5-phosphoribosylamino)methylideneamino]imidazole-4-carboxamide <=> 5-[(5-phospho-1-deoxyribulos-1-ylamino)methylideneamino]-1-(5-phosphoribosyl)imidazole-4-carboxamide  (cytosol)
   Genes: 471854.5.4361_6.peg
   MetaNetX MNXR4439

5. Imidazole-glycerol-3-phosphate synthase, EC 2.4.2.-
   L-glutamine + 5-[(5-phospho-1-deoxyribulos-1-ylamino)methylideneamino]-1-(5-phosphoribosyl)imidazole-4-carboxamide => 5-Amino-1-(5-Phospho-D-ribosyl)imidazole-4-carboxamide + D-erythro-1-(Imidazol-4-yl)glycerol 3-phosphate + L-glutamate + proton  (cytosol)
   Genes: 471854.5.4360_7.peg
   MetaNetX MNXR31741

6. imidazoleglycerol-phosphate dehydratase, EC 4.2.1.19
   D-erythro-1-(Imidazol-4-yl)glycerol 3-phosphate => Water + 3-(Imidazol-4-yl)-2-oxopropyl phosphate  (cytosol)
   Genes: 471854.5.3018_11_8.peg
   MetaNetX MNXR3090

7. Histidinol-phosphate aminotransferase (EC 2.6.1.9)
   2-Oxoglutarate + L-Histidinol phosphate <=> L-glutamate + 3-(Imidazol-4-yl)-2-oxopropyl phosphate  (cytosol)
   Genes: 471854.5.1165_9.peg
   MetaNetX MNXR31722

8. formimidoylglutamase, EC 3.5.3.8
   N-Formimidoyl-L-glutamate + Water + proton => Formamide + L-glutamate  (cytosol)
   Genes: g.1690.peg.2250
   MetaNetX MNXR33152

9. histidinol-phosphatase, EC 3.1.3.15
   Water + L-Histidinol phosphate => L-Histidinol + hydrogenphosphate  (cytosol)
   Genes: 471854.5.3018_11_8.peg or 471854.5.3531.peg
   MetaNetX MNXR2969

10. histidinol dehydrogenase, EC 1.1.1.23
   Water + L-Histidinol + 2 Nicotinamide adenine dinucleotide => 3 proton + L-histidine + 2 Nicotinamide adenine dinucleotide - reduced  (cytosol)
   Genes: 471854.5.1168_15.peg
   MetaNetX MNXR2968

11. Histidase, EC 4.3.1.3
   L-histidine => Ammonium + Urocanate  (cytosol)
   Genes: g.1690.peg.1874
   MetaNetX MNXR83116

12. Histidine Decarboxylase, EC 4.1.1.22, 4.1.1.28
   proton + L-histidine => Carbon dioxide + Histamine  (cytosol)
   Genes: g.1690.peg.3226
   Rhea 20843; KEGG R01167; MetaNetX MNXR100581

13. L-histidinol:NAD+ oxidoreductase
   L-Histidinol + Nicotinamide adenine dinucleotide <=> proton + L-Histidinal + Nicotinamide adenine dinucleotide - reduced  (cytosol)
   Genes: g.1690.peg.199 or g.1690.peg.199
   MetaNetX MNXR58251

14. L-histidinal:NAD+ oxidoreductase
   Water + L-Histidinal + Nicotinamide adenine dinucleotide => 2 proton + L-histidine + Nicotinamide adenine dinucleotide - reduced  (cytosol)
   Genes: g.1690.peg.199 or g.1690.peg.199
   MetaNetX MNXR59227

15. Imidazole Acetaldeyde Dehydrogenase, EC 1.2.1.3
   Water + imidazole-4-acetaldehyde + Nicotinamide adenine dinucleotide => 2 proton + imidazol-4-ylacetate + Nicotinamide adenine dinucleotide - reduced  (cytosol)
   Genes: g.1690.peg.5841 or g.1690.peg.4136
   Rhea 31062; KEGG R04065; MetaNetX MNXR95745

16. iad[c] amidohydrolase, EC 3.5.1.4
   Water + Indole-3-acetamide => indole-3-acetate + Ammonium  (cytosol)
   Genes: g.1690.peg.1691
   MetaNetX MNXR81679

Genes: 471854.5.1169_1.peg, g.1690.peg.2250, g.1690.peg.1874, g.1690.peg.3226, 471854.5.1168_15.peg, g.1690.peg.199, 471854.5.3018_11_8.peg, 471854.5.3531.peg, 471854.5.1165_9.peg, 471854.5.4360_7.peg, g.1690.peg.5841, g.1690.peg.4136, g.1690.peg.1691, 471854.5.4363_5_4.peg, 471854.5.4361_6.peg

Subsystem: Histidine metabolism